5-methoxy-6-methylbenzimidazolyl adenosylcobamide biosynthesis from adenosylcobinamide-GDP in Roseitalea porphyridii
Subsystem of Roseitalea-porphyridii (paromita98/RECONSTRUCTION-OF-GENOME-SCALE-METABOLIC-MODEL), a genome-scale metabolic model of Roseitalea porphyridii. It holds 6 reactions.

reaction | equation | compartment | EC | gene rule | PMID
Nicotinate-nucleotide:dimethylbenzimidazole phospho-D-ribosyltransferase | Nicotinate ribonucleotide + Dimethylbenzimidazole ⇌ H+ + Niacin + alpha-Ribazole 5'-phosphate | cytosol | 2.4.2.21 | - | -
alpha-ribazole 5-phosphate phosphatase | H2O + alpha-Ribazole 5'-phosphate → Phosphate + alpha-Ribazole | cytosol | 3.1.3.73 | - | -
Adenosylcobalamin 5'-phosphate synthase | alpha-Ribazole + Adenosylcobinamide-GDP ⇌ H+ + GMP + Calomide | cytosol | 2.7.8.26 | - | -
Nicotinate-nucleotide 5-hydroxybenzimidazole phosphoribosyltransferase | Nicotinate ribonucleotide + 5-hydroxybenzimidazole → H+ + Niacin + N1-(5-Phospho-alpha-D-ribosyl)-5-hydroxybenzimidazole | cytosol | 2.4.2.21 | - | -
adenosylcobinamide-GDP ribazoletransferase | Adenosylcobinamide-GDP + N1-(5-Phospho-alpha-D-ribosyl)-5-hydroxybenzimidazole → H+ + GMP + Coalpha-[alpha-(5-hydroxybenzimidazolyl)]-Cobeta-adenosylcobamide 5'-phosphate | cytosol | 2.7.8.26 | - | -
adenosylcobalamin/?-ribazole phosphatase | H2O + Coalpha-[alpha-(5-hydroxybenzimidazolyl)]-Cobeta-adenosylcobamide 5'-phosphate → Phosphate + Coalpha-[alpha-(5-hydroxybenzimidazolyl)]-Cobeta-adenosylcobamide | cytosol | 3.1.3.73 | - | -